Cobalamin transport and metabolism - Meiothermus ruber DSM 1279
KEGG pathway mre04980
Organism: Meiothermus ruber DSM 1279 (Prokaryotes > Bacteria > Deinococcota > Meiothermus)
The steps and any description are KEGG's general ones. This genome's genes are matched to them by orthology.
Class: Organismal Systems > Digestive system

Interactions and regulation (reference wiring, genes placed by orthology):
- Key: -> activation, -| inhibition, => induced expression, =| repressed expression, --- binding, -+- dissociation, ..> indirect effect, -/- lost interaction, ... state change.
- K649_10070 [MMAB] -> Cob(II)alamin (binding/association)
- Cobamide coenzyme --- K649_07465 [MMAA]

Genes:
- K649_10070: ATP/cobalamin adenosyltransferase [K00798; EC 2.5.1.17]
- K649_07465: LAO/AO transport system ATPase [K07588; EC 3.6.5.-]
- K649_05340: methionine synthase [K00548; EC 2.1.1.13]
